# A0A8I6A2T9
Organism: Rattus norvegicus (translated from human by orthology)
Modification: phosphorylation
Evidence: text mining, prediction, high-throughput screens or automatic expansion of pathway diagrams; not curated as such by hand; the effect may be indirect

Proteins and sites reported downstream:
C0JPT7: Thr1089 [PhosphoNetworks]
Camkk1: Thr108 [PhosphoNetworks]
Eif4h: Ser21 [PhosphoNetworks]
H3-3b: Ser11 [Sparser; PMID 15642175]
Hnrnpk: Ser379 [PhosphoNetworks]
Map2k4: Thr259 [NCI-PID; PMID 10385525, 10791986]
Map2k6: Ser207 [NCI-PID; PMID 11304531, 11309380, 14970210, 15677464, 7592586]
Mdm4: Thr366 [PhosphoNetworks]
Myl12b: Thr19 [Reactome]; Ser20 [Reactome]
Myl9: Thr19 [Reactome]
Mylk: Ser1802 [Reactome]
NP+001103022: Ser231 [PhosphoNetworks]; Ser234 [PhosphoNetworks]; Ser238 [PhosphoNetworks]; Ser242 [PhosphoNetworks]
NP+058729: Ser505 [PhosphoNetworks]
Ncf1: Ser304 [NCI-PID; PMID 10559253, 16099876, 18160398]; Ser329 [NCI-PID; PMID 10559253, 16099876, 18160398]
Nfatc4: Ser272 [PhosphoNetworks]; Ser289 [PhosphoNetworks]; Ser334 [PhosphoNetworks]
Pak1: Ser222 [RLIMS-P; PMID 23885116]
Ppp1r13l: Ser523 [PhosphoNetworks]
Prkaca: Ser339 [PhosphoNetworks]
Ptk2: Ser913 [REACH; PMID 20811717]
Raf1: Ser43 [PhosphoNetworks]
Sox10: Ser45 [PhosphoNetworks]
Stat5a: Ser779 [REACH, Sparser; PMID 12732616, 15642175, 32915198]
Stmn1: Ser25 [REACH, Sparser; PMID 22315597]; Ser63 [PhosphoNetworks]
Tp53: Ser20 [REACH; PMID 22971344]
Vim: Ser39 [REACH, Sparser; PMID 26369929]; Ser412 [PhosphoNetworks]
XP+239239: Ser290 [NCI-PID; PMID 11304531, 11309380, 14970210, 15677464, 7592586]